L-leucine degradation in Xiphophorus couchianus

Class: Amino-acid degradation. Proteins placed by automatic annotation (unreviewed entries).

Sub-pathway: (S)-3-hydroxy-3-methylglutaryl-CoA from 3-isovaleryl-CoA
Step 1 of 3: isovaleryl-CoA dehydrogenase (EC 1.3.8.4); short-chain acyl-CoA dehydrogenase (EC 1.3.8.1). Genes: ENSXCOG00000007518.1 (A0A3B5LCK1)
  3-methylbutanoyl-CoA + oxidized [electron-transfer flavoprotein] + H(+) = 3-methylbut-2-enoyl-CoA + reduced [electron-transfer flavoprotein] [RHEA:12276]
  hexanoyl-CoA + oxidized [electron-transfer flavoprotein] + H(+) = (2E)-hexenoyl-CoA + reduced [electron-transfer flavoprotein] [RHEA:43464]
  butanoyl-CoA + oxidized [electron-transfer flavoprotein] + H(+) = (2E)-butenoyl-CoA + reduced [electron-transfer flavoprotein] [RHEA:24004]
  pentanoyl-CoA + oxidized [electron-transfer flavoprotein] + H(+) = (2E)-pentenoyl-CoA + reduced [electron-transfer flavoprotein] [RHEA:43456]
Step 2 of 3: methylcrotonoyl-CoA carboxylase (EC 6.4.1.4). Genes: ENSXCOG00000008132.1 (A0A3B5LIS3), ENSXCOG00000009458.1 (A0A3B5LXG8)
  3-methylbut-2-enoyl-CoA + hydrogencarbonate + ATP = 3-methyl-(2E)-glutaconyl-CoA + ADP + phosphate + H(+) [RHEA:13589]
